Ubiquinone and other terpenoid-quinone biosynthesis in Paeniclostridium sordellii UMC4401
Subsystem of AGORA2 Paeniclostridium sordellii UMC4401, a genome-scale metabolic model of Paeniclostridium sordellii UMC4401, version 2.01. It holds 11 reactions and 1 gene.
Reactions are grouped by the subsystem they have in other AGORA2 strains.

- 2-Octaprenyl-6-methoxyphenol + 2 ATP + 3 Water + Nicotinamide adenine dinucleotide -> 2-Octaprenyl-6-methoxy-1,4-benzoquinol + 2 ADP + 3 proton + Nicotinamide adenine dinucleotide - reduced + 2 hydrogenphosphate in the cytoplasm. 2-octaprenyl-6-methoxyphenol hydroxylase (anaerobic) (EC 1.14.13.-), no gene assigned.
- 2-Octaprenyl-6-methoxy-1,4-benzoquinol + S-Adenosyl-L-methionine -> 2-Octaprenyl-3-methyl-6-methoxy- 1,4-benzoquinol + S-Adenosyl-L-homocysteine + proton in the cytoplasm. 2-Octaprenyl-6-methoxy-benzoquinol methylase (EC 2.1.1.201), no gene assigned.
- 2-Octaprenyl-3-methyl-6-methoxy- 1,4-benzoquinol + 2 ATP + 3 Water + Nicotinamide adenine dinucleotide -> 2-Octaprenyl-3-methyl-5-hydroxy-6-methoxy-1,4-benzoquinol + 2 ADP + 3 proton + Nicotinamide adenine dinucleotide - reduced + 2 hydrogenphosphate in the cytoplasm. 2-Octaprenyl-3-methyl-6-methoxy-1,4-benzoquinol hydroxylase (anaerobic) (EC 1.14.13.-), no gene assigned.
- 2-Octaprenyl-3-methyl-5-hydroxy-6-methoxy-1,4-benzoquinol + S-Adenosyl-L-methionine -> S-Adenosyl-L-homocysteine + proton + Ubiquinol-8 in the cytoplasm. 3-Dimethylubiquinonol 3-methyltransferase (EC 2.1.1.64), no gene assigned.
- S-Adenosyl-L-homocysteine + proton + Menaquinone 7 -> 2-Demethylmenaquinone 7 + S-Adenosyl-L-methionine in the cytoplasm. S-adenosylmethione:2-demthylmenaquinone methyltransferase (menaquinone 7), reversed (EC 2.1.1.163), no gene assigned.
- 2-Demethylmenaquinone 7 + Carbon dioxide + Nicotinamide adenine dinucleotide - reduced + Diphosphate -> 1,4-Dihydroxy-2-naphthoate + all-trans-Heptaprenyl diphosphate + Nicotinamide adenine dinucleotide in the cytoplasm. 1,4-dihydroxy-2-naphthoate polyprenyltransferase (EC 2.5.1.74), no gene assigned.
- 1,4-Dihydroxy-2-naphthoate + proton + all-trans-Octaprenyl diphosphate -> 2-Demethylmenaquinol 8 + Carbon dioxide + Diphosphate in the cytoplasm. 1,4-dihydroxy-2-naphthoate octaprenyltransferase (EC 2.5.1.74), no gene assigned.
- 2-Demethylmenaquinol 8 + S-Adenosyl-L-methionine -> S-Adenosyl-L-homocysteine + proton + Menaquinol 8 in the cytoplasm. S-adenosylmethione:2-demthylmenaquinole methyltransferase (menaquinone 8) (EC 2.1.1.163), no gene assigned.
- S-Adenosyl-L-methionine + Demethylphylloquinone <-> S-Adenosyl-L-homocysteine + proton + phylloquinone in the cytoplasm. 2-heptaprenyl-1,4-naphthoquinone methyltransferase (EC 2.1.1.163) (EC 2.1.1.-), encoded by Paeniclostridium_sordellii_UMC4401__.RAST.CDS.190.
- 2-Demethylmenaquinone 8 + S-Adenosyl-L-methionine -> S-Adenosyl-L-homocysteine + proton + Menaquinone 8 in the cytoplasm. S-adenosylmethione:2-demthylmenaquinone methyltransferase (menaquinone 8), encoded by Paeniclostridium_sordellii_UMC4401__.RAST.CDS.190.
- 2-Octaprenylphenol + 2 ATP + 3 Water + Nicotinamide adenine dinucleotide -> 2-Octaprenyl-6-hydroxyphenol + 2 ADP + 3 proton + Nicotinamide adenine dinucleotide - reduced + 2 hydrogenphosphate in the cytoplasm. 2-Octaprenylphenol hydroxylase (anaerobic), no gene assigned.